Pathway: Phenylalanine, tyrosine and tryptophan biosynthesis - Corticium candelabrum
KEGG pathway cclm00400
Organism: Corticium candelabrum (Eukaryotes > Animals > other Metazoa > Poriferans)
Derived from the reference map by orthology, which does not show that the pathway is active here.
Only part of this genome's gene assignments is listed here.
Class: Metabolism > Amino acid metabolism

[Reactions]
Phenylpyruvate <=> L-Phenylalanine. L-Phenylalanine + 2-Oxoglutarate <=> Phenylpyruvate + L-Glutamate (R00694, EC 2.6.1.1, 2.6.1.9). Catalysed by histidinol-phosphate aminotransferase: 134182089; aspartate aminotransferase, mitochondrial: 134179180; bifunctional aspartate aminotransferase and glutamate/aspartate-prephenate aminotransferase: 134189401.
3-(4-Hydroxyphenyl)pyruvate <=> L-Tyrosine. L-Tyrosine + 2-Oxoglutarate <=> 3-(4-Hydroxyphenyl)pyruvate + L-Glutamate (R00734, EC 2.6.1.1, 2.6.1.9). Catalysed by histidinol-phosphate aminotransferase: 134182089; aspartate aminotransferase, mitochondrial: 134179180; bifunctional aspartate aminotransferase and glutamate/aspartate-prephenate aminotransferase: 134189401.
Prephenate => L-Arogenate. Oxaloacetate + L-Arogenate <=> L-Aspartate + Prephenate (R01731, EC 2.6.1.78). Catalysed by bifunctional aspartate aminotransferase and glutamate/aspartate-prephenate aminotransferase: 134189401.
Prephenate => L-Arogenate. L-Arogenate + 2-Oxoglutarate <=> Prephenate + L-Glutamate (R07276, EC 2.6.1.79). Catalysed by bifunctional aspartate aminotransferase and glutamate/aspartate-prephenate aminotransferase: 134189401.
